Path2Models BMID000000142164: Glucosinolate biosynthesis
Organism: Sphingomonas sp. MM-1
3 reactions and 2 genes.
The model assigns no subsystems; reactions are grouped by the KEGG pathway of their KEGG reaction, so a group may be only a fragment of its pathway. Arrows are two-way because the pipeline did not curate directions.

1. L-Valine:2-oxoglutarate aminotransferase, EC 2.6.1.42, 2.6.1.6
   3-methyl-2-oxobutanoate + L-glutamate <=> L-valine zwitterion + 2-oxoglutarate  (intracellular)
   Genes: G432_17220 or G432_00795
   KEGG R01214

2. L-Isoleucine:2-oxoglutarate aminotransferase, EC 2.6.1.42, 2.6.1.67
   2-oxoglutarate + L-isoleucine zwitterion <=> (S)-3-methyl-2-oxovalerate + L-glutamate  (intracellular)
   Genes: G432_17220 or G432_00795
   KEGG R02199

3. L-Leucine:2-oxoglutarate aminotransferase, EC 2.6.1.42, 2.6.1.6, 2.6.1.67
   4-methyl-2-oxopentanoate + L-glutamate <=> L-leucine zwitterion + 2-oxoglutarate  (intracellular)
   Genes: G432_17220 or G432_00795
   KEGG R01090

Genes: G432_17220, G432_00795